Organism: Selaginella moellendorffii
Source: MapMan bin assignment (PLAZA 5.0)

Genes assigned to this bin (1):
- SMO118G0248

MapMan bin: Cell cycle organisation > DNA replication > preinitiation > MCM replicative DNA helicase complex > component MCM3
Identifier: 13.2.1.2.2
Parent bin: Cell cycle organisation > DNA replication > preinitiation > MCM replicative DNA helicase complex
